L-kynurenine degradation in Patagioenas fasciata monilis

Class: Amino-acid degradation. Proteins placed by automatic annotation (unreviewed entries).

Sub-pathway: kynurenate from L-kynurenine
Step 1 of 2: kynurenine--oxoglutarate transaminase (EC 2.6.1.7); cysteine-S-conjugate beta-lyase (EC 4.4.1.13); kynurenine--glyoxylate transaminase (EC 2.6.1.63). Genes: CCBL2 (AV530_007696, A0A1V4JYS3)
  L-kynurenine + 2-oxoglutarate = kynurenate + L-glutamate + H2O [RHEA:65560]
  an S-substituted L-cysteine + H2O = a thiol + pyruvate + NH4(+) [RHEA:18121]
  L-kynurenine + glyoxylate = kynurenate + glycine + H2O [RHEA:65896]
  3-hydroxy-L-kynurenine + glyoxylate = xanthurenate + glycine + H2O [RHEA:65900]
